L-homocysteine biosynthesis in Legionella bozemanae

Class: Amino-acid biosynthesis. Proteins placed by automatic annotation (unreviewed entries).

Sub-pathway: L-homocysteine from S-adenosyl-L-homocysteine
Step 1 of 1: adenosylhomocysteinase (EC 3.13.2.1). Genes: sahH (Lboz_2535, A0A0W0RIS8)
  S-adenosyl-L-homocysteine + H2O = L-homocysteine + adenosine [RHEA:21708]
